Hexose metabolism in Oceanobacillus sojae

Class: Carbohydrate metabolism. Proteins placed by automatic annotation (unreviewed entries).

Member: aldose 1-epimerase (EC 5.1.3.3). Genes: galM (OSO01_34580, A0A511ZMU9)
  alpha-D-glucose = beta-D-glucose [RHEA:10264]
